Oxidoreductases: acting on single donors with incorporation of molecular oxygen (oxygenases). The oxygen incorporated need not be derived from O2 (EC 1.13) in the metabolic network seed_Seed196627_4 of Corynebacterium glutamicum (strain ATCC 13032 / DSM 20300 / JCM 1318 / BCRC 11384 / CCUG 27702 / LMG 3730 / NBRC 12168 / NCIMB 10025 / NRRL B-2784 / 534)

- Phenylpyruvate:oxygen oxidoreductase (hydroxylating,decarboxylating) (rxn00999): 3-phenylpyruvate + O2 => CO2 + (2-hydroxyphenyl)acetate [cytoplasm]. Genes: peg.455. EC 1.13.11.27
- Protocatechuate:oxygen 3,4-oxidoreductase (decyclizing) (rxn01192): 3,4-dihydroxybenzoate + O2 => 3-carboxy-cis,cis-muconate + 2 H(+) [cytoplasm]. Genes: peg.2422 and peg.2423. EC 1.13.11.3
